Receptor: ret
Organism: Xenopus tropicalis

Ligands in cell-cell communication lists:
1. artn: listed by ConnectomeDB2025; inferred from the human pair; PMID 30853893, 9883723
2. gdf15: listed by ConnectomeDB2025; inferred from the human pair; PMID 28846099
3. gdnf: listed by ConnectomeDB2025; inferred from the human pair; PMID 14514671, 8674117, 9182803
4. nrtn: listed by ConnectomeDB2025; inferred from the human pair; PMID 31392261, 9182803, 9192898
5. pspn: listed by ConnectomeDB2025; inferred from the human pair; PMID 11116144